Beta-Alanine metabolism in Mus musculus
Subsystem of iMM1865 (Mouse-GEM), a genome-scale metabolic model of Mus musculus. It holds 10 reactions and 15 genes.

reaction | equation | compartment | EC | gene rule | PMID
3-Aminopropanoate:2-oxoglutarate aminotransferase (m) | 2-Oxoglutarate + Beta-Alanine <=> L-Glutamate + 3-Oxopropanoate | mitochondrion | 2.6.1.19, 2.6.1.55 | Abat | -
Aspartate 1-decarboxylase | H+ + L-Aspartate => CO2 + Beta-Alanine | cytoplasm | 4.1.1.11, 4.1.1.15 | Gad1 | -
L-Histidine:beta-alanine ligase (AMP-forming) Alanine and aspartate metabolism / Histidine metabolism / beta-Alanine metabolism EC:6.3.2.11 | ATP + Beta-Alanine + L-Histidine => H+ + AMP + Diphosphate + Carnosine | cytoplasm | - | Carns1 | -
Nalpha-(beta-alanyl)-L-histidine hydrolase IR | H2O + Carnosine => Beta-Alanine + L-Histidine | cytoplasm | - | Cndp1 or Cndp2 | -
Spermine oxidase | H2O + Oxygen + Spermine => Beta-Aminopropion Aldehyde + Hydrogen Peroxide + Spermidine | cytoplasm | - | - | -
Beta-Aminopropion aldehyde NAD+ oxidoreductase | H2O + Beta-Aminopropion Aldehyde + NAD+ => 2 H+ + NADH + Beta-Alanine | cytoplasm | - | Aldh1a2 or Aldh7a1 or Aldh1a1 or Aldh3a2 or Aldh9a1 | -
Aldehyde Dehydrogenase (NAD+) | H2O + Beta-Aminopropion Aldehyde + NADP+ => 2 H+ + NADPH + Beta-Alanine | cytoplasm | - | Aldh3a2 or Aldh2 or Aldh1b1 or Aldh9a1 or Aldh7a1 | -
Spermidine:(acceptor) oxidoreductase | H2O + Oxygen + Spermidine => Trimethylenediaminium + Hydrogen Peroxide + 4-Aminobutanal | cytoplasm | - | - | -
1,3-Diaminopropane:oxygen oxidoreductase (deaminating) | Trimethylenediaminium + H2O + Oxygen => Beta-Aminopropion Aldehyde + Hydrogen Peroxide + Ammonium | cytoplasm | - | Aoc3 or Aoc1 or Aoc2 | -
Aminobutyraldehyde dehydrogenase | H2O + NAD+ + 4-Aminobutanal => 2 H+ + NADH + 4-Aminobutanoate | cytoplasm | 1.2.1.-, 1.2.1.19, 1.2.1.3 | Aldh9a1 | -

Genes: Aoc3, Aoc1, Aoc2, Abat, Aldh1a2, Aldh7a1, Aldh1a1, Aldh3a2, Aldh9a1, Cndp1, Cndp2, Carns1, Gad1, Aldh2, Aldh1b1